D-alanine biosynthesis in Cohnella candida

Class: Amino-acid biosynthesis. Proteins placed by automatic annotation (unreviewed entries).

Sub-pathway: D-alanine from L-alanine
Step 1 of 1: alanine racemase (EC 5.1.1.1). Genes: alr (EAV92_14915, A0A3G3K0T2)
  L-alanine = D-alanine [RHEA:20249]
